Organism: Methanocaldococcus jannaschii DSM 2661, genome GCF_000091665.1 (Euryarchaeota); 21 of 26 orthologous groups of one pathway present.

- AlaS, Alanyl-tRNA synthetase (COG0013; EC 6.1.1.7): MJ_RS02975 (WP_010870068.1, 892 aa)
- AsnS, Aspartyl/asparaginyl-tRNA synthetase (COG0017; EC 6.1.1.22): MJ_RS08300 (WP_064496866.1, 434 aa)
- ArgS, Arginyl-tRNA synthetase (COG0018; EC 6.1.1.19): MJ_RS01255 (WP_010869735.1, 566 aa)
- GatA, Asp-tRNAAsn/Glu-tRNAGln amidotransferase A subunit or related amidase (COG0154; EC 6.3.5.7): MJ_RS06200 (WP_010870673.1, 434 aa)
- GatB, Asp-tRNAAsn/Glu-tRNAGln amidotransferase B subunit (COG0064): MJ_RS00845 (WP_064496410.1, 468 aa)
- GatC, Asp-tRNAAsn/Glu-tRNAGln amidotransferase C subunit (COG0721): MJ_RS01280 (WP_010869741.1, 82 aa)
- GRS1, Glycyl-tRNA synthetase (COG0423; EC 6.1.1.14): MJ_RS01205 (WP_010869726.1, 577 aa)
- HisS, Histidyl-tRNA synthetase (COG0124; EC 6.1.1.21): MJ_RS05375 (WP_064496694.1, 413 aa)
- IleS, Isoleucyl-tRNA synthetase (COG0060; EC 6.1.1.5): MJ_RS05105 (WP_010870461.1, 1039 aa)
- LeuS, Leucyl-tRNA synthetase (COG0495; EC 6.1.1.4): MJ_RS03350 (WP_064496564.1, 941 aa)
- LysS, Lysyl-tRNA synthetase (class I) (COG1384; EC 6.1.1.6): MJ_RS02855 (WP_010870043.1, 530 aa)
- MetG, Methionyl-tRNA synthetase (COG0143; EC 6.1.1.10): MJ_RS06760 (WP_010870776.1, 651 aa)
- PheS, Phenylalanyl-tRNA synthetase alpha subunit (COG0016; EC 6.1.1.20): MJ_RS02575 (WP_010869988.1, 480 aa)
- PheT, Phenylalanyl-tRNA synthetase beta subunit (COG0072; EC 6.1.1.20): MJ_RS05930 (WP_010870620.1, 548 aa)
- ProS, Prolyl-tRNA synthetase (COG0442; EC 6.1.1.15): MJ_RS06620 (WP_010870750.1, 455 aa)
- SerS, Seryl-tRNA synthetase (COG0172; EC 6.1.1.11): MJ_RS05765 (WP_010870589.1, 521 aa)
- SepRS, O-phosphoseryl-tRNA(Cys) synthetase (COG2024; EC 6.1.1.27): MJ_RS08830 (WP_064496988.1, 539 aa)
- TrpS, Tryptophanyl-tRNA synthetase (COG0180; EC 6.1.1.2): MJ_RS07565 (WP_064496822.1, 367 aa)
- TyrS, Tyrosyl-tRNA synthetase (COG0162; EC 6.1.1.1): MJ_RS02045 (WP_010869888.1, 306 aa)
- ThrS, Threonyl-tRNA synthetase (COG0441; EC 6.1.1.3): MJ_RS06395 (WP_064496752.1, 620 aa)
- ValS, Valyl-tRNA synthetase (COG0525; EC 6.1.1.9): MJ_RS05410 (WP_010870520.1, 878 aa)
Not found in this genome: AspS (COG0173), CysS (COG0215), GlyS (COG0751), GlyQ (COG0752), LysU (COG1190)

Pathway or system: Aminoacyl-tRNA synthetases.
